Pathway: Ribosome biogenesis in eukaryotes - Affinundibacterium cyanobacteriorum
KEGG pathway ucy03008
Organism: Affinundibacterium cyanobacteriorum (Prokaryotes > Bacteria > Betaproteobacteria > Affinundibacterium)
The steps and any description are KEGG's general ones. This genome's genes are matched to them by orthology.
Only part of this genome's gene assignments is listed here.
Class: Genetic Information Processing > Translation

Ribosomes are the cellular factories responsible for making proteins. In eukaryotes, ribosome biogenesis involves the production and correct assembly of four rRNAs and about 80 ribosomal proteins. It requires hundreds of factors not present in the mature particle. In the absence of these proteins, ribosome biogenesis is stalled and cell growth is terminated even under optimal growth conditions. The primary pre-rRNA transcript is assembled into the 90S pre-ribosome, which contains both 40S and 60S assembly factors. Within this complex, the pre-rRNA is cleaved. pre-60S ribosomes are subjected to several sequential processing steps in the nucleoplasm involving numerous assembly intermediates before it is exported to the cytoplasm and matured into the 60S ribosomal subunit. The pre-40S ribosome is matured to the small ribosomal subunit in the cytoplasm by cleavage.

Genes:
* rnc (RF679_10700): ribonuclease III [K03685; EC 3.1.26.3]
* orn (RF679_05670): oligoribonuclease [K13288; EC 3.1.-.-]
